Organism: Inquilinus limosus. Proteins placed by automatic annotation (unreviewed entries).

Member: cytochrome-c oxidase (EC 7.1.1.9). Genes: BWR60_10025 (A0A211ZPW8)
  4 Fe(II)-[cytochrome c] + O2 + 8 H(+)(in) = 4 Fe(III)-[cytochrome c] + 2 H2O + 4 H(+)(out) [RHEA:11436]

Pathway: oxidative phosphorylation (energy metabolism) in Inquilinus limosus.
